Organism: Smittium simulii. Proteins placed by automatic annotation (unreviewed entries).

Sub-pathway: (S)-3-hydroxy-3-methylglutaryl-CoA from 3-isovaleryl-CoA
Step 2 of 3: methylcrotonoyl-CoA carboxylase (EC 6.4.1.4). Genes: BB561_003357 (A0A2T9YLV1)
  3-methylbut-2-enoyl-CoA + hydrogencarbonate + ATP = 3-methyl-(2E)-glutaconyl-CoA + ADP + phosphate + H(+) [RHEA:13589]

Pathway: L-leucine degradation (amino-acid degradation) in Smittium simulii.
